Pathway: Biosynthesis of unsaturated fatty acids - Streptomyces tirandamycinicus
KEGG pathway stir01040
Organism: Streptomyces tirandamycinicus (Prokaryotes > Bacteria > Actinomycetota > Streptomyces)
Genes are placed on KEGG's reference pathway by orthology. The organism may not use every step.
Class: Metabolism > Lipid metabolism

## Reactions
  Palmitoyl-CoA => Hexadecanoic acid. Palmitoyl-CoA + H2O <=> CoA + Hexadecanoic acid (R01274, EC 3.1.2.2, 3.1.2.20, 3.1.2.-). Catalysed by acyl-CoA thioesterase I: DDW44_13715; acyl-CoA thioesterase II: tesB (DDW44_08940).
  Octadecanoyl-[acyl-carrier protein] => Oleoyl-[acyl-carrier protein]. Octadecanoyl-[acyl-carrier protein] + 2 Reduced ferredoxin + Oxygen + 2 H+ <=> Oleoyl-[acyl-carrier protein] + 2 Oxidized ferredoxin + 2 H2O (R03370, EC 1.14.19.2). Catalysed by acyl-[acyl-carrier protein] desaturase: DDW44_27015.
  Stearoyl-CoA => Oleoyl-CoA. Stearoyl-CoA + 2 Ferrocytochrome b5 + Oxygen + 2 H+ <=> Oleoyl-CoA + 2 Ferricytochrome b5 + 2 H2O (R02222, EC 1.14.19.1). Catalysed by stearoyl-CoA desaturase (Delta-9 desaturase): DDW44_12085.
  Palmitoyl-CoA => Palmitoleoyl-CoA. Palmitoyl-CoA + 2 Ferrocytochrome b5 + Oxygen + 2 H+ <=> Palmitoleoyl-CoA + 2 Ferricytochrome b5 + 2 H2O (R12173, EC 1.14.19.1). Catalysed by stearoyl-CoA desaturase (Delta-9 desaturase): DDW44_12085.
